N-acetylneuraminate metabolism in Nothoprocta pentlandii

Class: Amino-sugar metabolism. Proteins placed by automatic annotation (unreviewed entries).

Member: N-acylneuraminate cytidylyltransferase (EC 2.7.7.43). Genes: Cmas (NOTPEN_R05426, A0A7K6ZS95)
  an N-acylneuraminate + CTP = a CMP-N-acyl-beta-neuraminate + diphosphate [RHEA:11344]
